Dimethylallyl diphosphate biosynthesis in Buphagus erythrorhynchus

Class: Isoprenoid biosynthesis. Proteins placed by automatic annotation (unreviewed entries).

Sub-pathway: dimethylallyl diphosphate from isopentenyl diphosphate
Step 1 of 1: isopentenyl-diphosphate Delta-isomerase (EC 5.3.3.2). Genes: Idi1 (BUPERY_R05461, A0A7L3HH75)
  isopentenyl diphosphate = dimethylallyl diphosphate [RHEA:23284]
